A KEGG organism pathway
Organism: Penaeus vannamei (Pacific white shrimp) (Eukaryotes > Animals > other Arthropods > Crustaceans)
Projected from a reference pathway through KEGG orthologs, so not all of it need apply to this organism.

## Reaction sequence 1
1) L-Glutamate => 4-Aminobutanoate. L-Glutamate <=> 4-Aminobutanoate + CO2 (R00261, EC 4.1.1.15). Catalysed by glutamate decarboxylase: Gad1 (113825626).
2) 4-Aminobutanoate <=> Succinate semialdehyde. 4-Aminobutanoate + 2-Oxoglutarate <=> Succinate semialdehyde + L-Glutamate (R01648, EC 2.6.1.19). Catalysed by 4-aminobutyrate aminotransferase / (S)-3-amino-2-methylpropionate transaminase: Gabat (113828152).
3) Succinate semialdehyde => Succinate. Succinate semialdehyde + NAD+ + H2O <=> Succinate + NADH + H+ (R00713, EC 1.2.1.24). Catalysed by succinate-semialdehyde dehydrogenase: 113804638, 113826632.

## Reaction sequence 2 (genes listed for only part of it)
1) Acetyl-CoA <=> Acetoacetyl-CoA. 2 Acetyl-CoA <=> CoA + Acetoacetyl-CoA (R00238, EC 2.3.1.9). Catalysed by acetyl-CoA C-acetyltransferase: Acat2 (113809375), Acat1 (113826365).
2) Acetoacetyl-CoA + Acetyl-CoA => (S)-3-Hydroxy-3-methylglutaryl-CoA. (S)-3-Hydroxy-3-methylglutaryl-CoA + CoA <=> Acetyl-CoA + H2O + Acetoacetyl-CoA (R01978, EC 2.3.3.10). Catalysed by hydroxymethylglutaryl-CoA synthase: Hmgs (113809364).
3) (S)-3-Hydroxy-3-methylglutaryl-CoA => Acetoacetate + Acetyl-CoA. (S)-3-Hydroxy-3-methylglutaryl-CoA <=> Acetyl-CoA + Acetoacetate (R01360, EC 4.1.3.4). Catalysed by hydroxymethylglutaryl-CoA lyase: 113801983, 138864452.
4) Acetoacetate <=> (R)-3-Hydroxybutanoate. (R)-3-Hydroxybutanoate + NAD+ <=> Acetoacetate + NADH + H+ (R01361, EC 1.1.1.30). Catalysed by 3-hydroxybutyrate dehydrogenase: 113800614, 113802766, 113811380, 113819961, 113821808, 113825759, 138864029.
5) From the product of step 3: Acetoacetate => Acetone. Reaction R01366. No gene is listed for this step.

## Further reactions
  Acetoacetate <=> Acetoacetyl-CoA. Succinyl-CoA + Acetoacetate <=> Succinate + Acetoacetyl-CoA (R00410, EC 2.8.3.5). Catalysed by 3-oxoacid CoA-transferase: SCOT (113815045).
  Acetoacetate => Acetoacetyl-CoA. ATP + Acetoacetate + CoA <=> AMP + Diphosphate + Acetoacetyl-CoA (R01357, EC 6.2.1.16). Catalysed by acetoacetyl-CoA synthetase: 113815215.
  Butanoyl-CoA => Crotonoyl-CoA. Butanoyl-CoA + FAD <=> FADH2 + Crotonoyl-CoA (R01175, EC 1.3.8.1). Catalysed by butyryl-CoA dehydrogenase: Arc42 (113829792).
  Butanoic acid => Butanoyl-CoA. ATP + Butanoic acid + CoA <=> AMP + Diphosphate + Butanoyl-CoA (R01176, EC 6.2.1.2). Catalysed by medium-chain acyl-CoA synthetase: 113806957.
  Crotonoyl-CoA <=> (S)-3-Hydroxybutanoyl-CoA. (S)-3-Hydroxybutanoyl-CoA <=> Crotonoyl-CoA + H2O (R03026, EC 4.2.1.17). Catalysed by enoyl-CoA hydratase: Echs1 (113811244); enoyl-CoA hydratase / long-chain 3-hydroxyacyl-CoA dehydrogenase: Mtpalpha (113805029).
  (S)-3-Hydroxybutanoyl-CoA <=> Acetoacetyl-CoA. (S)-3-Hydroxybutanoyl-CoA + NAD+ <=> Acetoacetyl-CoA + NADH + H+ (R01975, EC 1.1.1.35). Catalysed by 3-hydroxyacyl-CoA dehydrogenase: 113810046.
  2-Oxoglutarate => 2-Hydroxyglutarate. 2-Hydroxyglutarate + FAD <=> 2-Oxoglutarate + FADH2 (R03534, EC 1.1.99.2). Catalysed by 2-hydroxyglutarate dehydrogenase: L2HGDH (138864010).

## Compounds on the reference map, across all species
Pyruvate; Acetyl-CoA; L-Glutamate; 2-Oxoglutarate; Succinate; Succinyl-CoA; Fumarate; Methanol; Butanoyl-CoA; Acetoacetate; Acetone; Succinate semialdehyde; Butanoic acid; Acetoacetyl-CoA; 4-Aminobutanoate; (S)-3-Hydroxy-3-methylglutaryl-CoA; (R)-Malate; Diacetyl; (R)-Acetoin; Crotonoyl-CoA; 4-Hydroxybutanoic acid; (R)-3-Hydroxybutanoate; (S)-3-Hydroxybutanoyl-CoA; Maleic acid; Butanal; (S)-Acetoin; Propan-2-ol; Vinylacetyl-CoA; Glutaconyl-1-CoA; Butanoylphosphate; 2-Hydroxyglutarate; (R,R)-Butane-2,3-diol; (S,S)-Butane-2,3-diol; 2-Hydroxyglutaryl-CoA; (R)-3-Hydroxybutanoyl-CoA; (R)-3-((R)-3-Hydroxybutanoyloxy)butanoate; (S)-2-Acetolactate; 1-Butanol; Poly-beta-hydroxybutyrate; 3-Butynoate; 3-Butyn-1-al; 3-Butyn-1-ol; 4-Hydroxybutyryl-CoA; Methyl acetate; meso-2,3-Butanediol; Propane; Butane

The pathway described above: Butanoate metabolism - Penaeus vannamei (Pacific white shrimp)
KEGG pathway pvm00650
Class: Metabolism > Carbohydrate metabolism

## Modules complete in this genome
  GABA (gamma-Aminobutyrate) shunt (M00027)

## Related pathways
  Glycolysis / Gluconeogenesis; Citrate cycle (TCA cycle); Alanine, aspartate and glutamate metabolism; Arginine and proline metabolism; Pyruvate metabolism; Vitamin B6 metabolism
